Lipid metabolism > fatty acid biosynthesis > endoplasmic reticulum-localized fatty acid elongase (FAE) system > fatty acid elongation complex > condensing enzyme activities > condensing enzyme (ELO)
Oryza sativa ssp. japonica, MapMan bin assignment (PLAZA 5.0)

Identifier: 5.1.6.1.4.2
Parent bin: Lipid metabolism > fatty acid biosynthesis > endoplasmic reticulum-localized fatty acid elongase (FAE) system > fatty acid elongation complex > condensing enzyme activities

Genes assigned to this bin (2):
- LOC4333830 (fatty acid elongase 3-like)
- LOC4352887 (fatty acid elongase 3-like)
